A KEGG organism pathway
Organism: Blastomonas sp. RAC04 (Prokaryotes > Bacteria > Alphaproteobacteria > Blastomonas)
Projected from a reference pathway through KEGG orthologs, so not all of it need apply to this organism.

Reactions:
* Androstenedione => Androsta-1,4-diene-3,17-dione. Androstenedione + Acceptor <=> Androsta-1,4-diene-3,17-dione + Reduced acceptor (R09884, EC 1.3.99.4). Catalysed by 3-oxosteroid 1-dehydrogenase: BSY18_3610, BSY18_830.
* 3-[(3aS,4S,5R,7aS)-5-Hydroxy-7a-methyl-1-oxooctahydro-1H-inden-4-yl]-3-oxopropanoyl-CoA => Acetyl-CoA + (3aS,4S,5R,7aS)-5-Hydroxy-7a-methyl-1-oxooctahydro-1H-indene-4-carboxyl-CoA. 3-[(3aS,4S,5R,7aS)-5-Hydroxy-7a-methyl-1-oxooctahydro-1H-inden-4-yl]-3-oxopropanoyl-CoA + CoA <=> (3aS,4S,5R,7aS)-5-Hydroxy-7a-methyl-1-oxooctahydro-1H-indene-4-carboxyl-CoA + Acetyl-CoA (R13479, EC 2.3.1.16). Catalysed by acetyl-CoA acyltransferase: BSY18_1521, BSY18_915.
* 9-Carboxy-6-methyl-3,7-dioxononanoyl-CoA => Acetyl-CoA + 7-Carboxy-4-methyl-5-oxoheptanoyl-CoA. 9-Carboxy-6-methyl-3,7-dioxononanoyl-CoA + CoA <=> 7-Carboxy-4-methyl-5-oxoheptanoyl-CoA + Acetyl-CoA (R13483, EC 2.3.1.16). Catalysed by acetyl-CoA acyltransferase: BSY18_1521, BSY18_915.
* Delta4-Dafachronic acid => (25S)-3-Oxocholest-4-en-26-oyl-CoA. ATP + Delta4-Dafachronic acid + CoA <=> AMP + Diphosphate + (25S)-3-Oxocholest-4-en-26-oyl-CoA (R10770, EC 6.2.1.42). Catalysed by 3-oxocholest-4-en-26-oate---CoA ligase: BSY18_3835.
* (25R)-3-Oxocholest-4-en-26-oate => (25R)-3-Oxocholest-4-en-26-oyl-CoA. (25R)-3-Oxocholest-4-en-26-oate + ATP + CoA <=> (25R)-3-Oxocholest-4-en-26-oyl-CoA + AMP + Diphosphate (R13461, EC 6.2.1.42). Catalysed by 3-oxocholest-4-en-26-oate---CoA ligase: BSY18_3835.
* (25R)-3-Oxocholest-4-en-26-oyl-CoA <=> (25S)-3-Oxocholest-4-en-26-oyl-CoA (R13462, EC 5.1.99.4). Catalysed by alpha-methylacyl-CoA racemase: BSY18_2133.
* 3,24-Dioxocholest-4-en-26-oyl-CoA => Propanoyl-CoA + 3-Oxochol-4-en-24-oyl-CoA. 3,24-Dioxocholest-4-en-26-oyl-CoA + CoA <=> 3-Oxochol-4-en-24-oyl-CoA + Propanoyl-CoA (R13467, EC 2.3.1.16). Catalysed by acetyl-CoA acyltransferase: BSY18_1521, BSY18_915.
* 3,22-Dioxochol-4-en-24-oyl-CoA => Acetyl-CoA + 3-Oxopregnene-20-carboxyl-CoA. 3,22-Dioxochol-4-en-24-oyl-CoA + CoA <=> 3-Oxopregnene-20-carboxyl-CoA + Acetyl-CoA (R13471, EC 2.3.1.16). Catalysed by acetyl-CoA acyltransferase: BSY18_1521, BSY18_915.

The pathway described above: Steroid degradation - Blastomonas sp. RAC04
KEGG pathway blas00984
Class: Metabolism > Xenobiotics biodegradation and metabolism
